# Lipid metabolism > glycerolipid biosynthesis > phosphatidylethanolamine > mitochondrial phosphatidylserine decarboxylation pathway > membrane juxtaposition-dependent route > MICOS complex > component Mic60

Organism: Dioscorea dumetorum
Source: MapMan bin assignment (PLAZA 5.0)

Genes assigned to this bin (2):
- DDU270G0003
- DDU274G0023

Identifier: 5.2.4.3.2.1.1
Parent bin: Lipid metabolism > glycerolipid biosynthesis > phosphatidylethanolamine > mitochondrial phosphatidylserine decarboxylation pathway > membrane juxtaposition-dependent route > MICOS complex
